MapMan bin: Redox homeostasis > ascorbate-based redox regulation > ascorbate metabolism > L-galactose biosynthesis pathway > phosphomannomutase (PMM)
Species: Marchantia polymorpha
Database: MapMan bin assignment (MapMan store resource 538)
Identifier: 10.5.8.1.2
Parent bin: Redox homeostasis > ascorbate-based redox regulation > ascorbate metabolism > L-galactose biosynthesis pathway

Genes assigned to this bin (1):
- mapoly0004s0121
